MapMan bin: Cell cycle organisation > mitosis and meiosis > meiotic recombination > meiotic crossover > RTR Holliday junction dissolution complex
Species: Malus domestica
Database: MapMan bin assignment (PLAZA 5.0)
Identifier: 13.3.5.5.3
Parent bin: Cell cycle organisation > mitosis and meiosis > meiotic recombination > meiotic crossover
Child terms with annotated genes: Cell cycle organisation > mitosis and meiosis > meiotic recombination > meiotic crossover > RTR Holliday junction dissolution complex > helicase component RecQ4A (1); Cell cycle organisation > mitosis and meiosis > meiotic recombination > meiotic crossover > RTR Holliday junction dissolution complex > topoisomerase component TOP3-alpha (1); Cell cycle organisation > mitosis and meiosis > meiotic recombination > meiotic crossover > RTR Holliday junction dissolution complex > non-catalytic component RMI1 (1); Cell cycle organisation > mitosis and meiosis > meiotic recombination > meiotic crossover > RTR Holliday junction dissolution complex > non-catalytic accessory component RMI2 (1)

Cell cycle organisation > mitosis and meiosis > meiotic recombination > meiotic crossover > RTR Holliday junction dissolution complex > helicase component RecQ4A (1):
MD07G1057400

Cell cycle organisation > mitosis and meiosis > meiotic recombination > meiotic crossover > RTR Holliday junction dissolution complex > topoisomerase component TOP3-alpha (1):
- MD15G1134700

Cell cycle organisation > mitosis and meiosis > meiotic recombination > meiotic crossover > RTR Holliday junction dissolution complex > non-catalytic component RMI1 (1):
- MD14G1152700

Cell cycle organisation > mitosis and meiosis > meiotic recombination > meiotic crossover > RTR Holliday junction dissolution complex > non-catalytic accessory component RMI2 (1):
MD11G1153700
